Pathway: Tyrosine metabolism - Candidatus Planktophila limnetica
KEGG pathway plim00350
Organism: Candidatus Planktophila limnetica (Prokaryotes > Bacteria > Actinomycetota > Planktophila)
Genes are placed on KEGG's reference pathway by orthology. The organism may not use every step.
Class: Metabolism > Amino acid metabolism

[Reactions]
L-Tyrosine <=> 3-(4-Hydroxyphenyl)pyruvate. L-Tyrosine + 2-Oxoglutarate <=> 3-(4-Hydroxyphenyl)pyruvate + L-Glutamate (R00734, EC 2.6.1.1, 2.6.1.9). Catalysed by aspartate aminotransferase: PHILAsVB114_01130; histidinol-phosphate aminotransferase: PHILAsVB114_04030.
Tyramine => 4-Hydroxyphenylacetaldehyde. Tyramine + H2O + Oxygen <=> 4-Hydroxyphenylacetaldehyde + Ammonia + Hydrogen peroxide (R02382, EC 1.4.3.21). Catalysed by primary-amine oxidase: PHILAsVB114_06575.
Succinate semialdehyde => Succinate. Succinate semialdehyde + NAD+ + H2O <=> Succinate + NADH + H+ (R00713, EC 1.2.1.16). Catalysed by succinate-semialdehyde dehydrogenase / glutarate-semialdehyde dehydrogenase: PHILAsVB114_00325.
Succinate semialdehyde => Succinate. Succinate semialdehyde + NADP+ + H2O <=> Succinate + NADPH + H+ (R00714, EC 1.2.1.16, 1.2.1.79). Catalysed by succinate-semialdehyde dehydrogenase / glutarate-semialdehyde dehydrogenase: PHILAsVB114_00325.
Dopamine => 3,4-Dihydroxyphenylacetaldehyde. Dopamine + H2O + Oxygen <=> 3,4-Dihydroxyphenylacetaldehyde + Ammonia + Hydrogen peroxide (R04300, EC 1.4.3.21). Catalysed by primary-amine oxidase: PHILAsVB114_06575.
